Organism: Rhadina sibilatrix. Proteins placed by automatic annotation (unreviewed entries).

Member: small monomeric GTPase (EC 3.6.5.2). Genes: Rab40c (RHASIB_R07891, A0A7L2N8U7)
  GTP + H2O = GDP + phosphate + H(+) [RHEA:19669]
Other members. Genes: Klhl3 (RHASIB_R04670, A0A7L2MC79), Fbxo45 (RHASIB_R00043, A0A7L2MCA9), Itch (RHASIB_R05012, A0A7L2ME26), Znrf3 (RHASIB_R03370, A0A7L2MEG3), Mylip (RHASIB_R11184, A0A7L2MFS6), Spsb4 (RHASIB_R03661, A0A7L2MG07), Dtx3l_0 (RHASIB_R03170, A0A7L2MG28), Rnf146 (RHASIB_R12803, A0A7L2MG37), March4 (RHASIB_R01173, A0A7L2MG39), Trip12 (RHASIB_R06791, A0A7L2MGE1), Fbxo32 (RHASIB_R13280, A0A7L2MHZ3), Ubr2 (RHASIB_R13775, A0A7L2MI63), Rnf185 (RHASIB_R02840, A0A7L2MIQ6), Dtx3l_1 (RHASIB_R12120, A0A7L2MJ14), Fbxo5 (RHASIB_R10790, A0A7L2MJ43), Smurf1 (RHASIB_R01536, A0A7L2MJ61), Klhl25 (RHASIB_R13984, A0A7L2MJG2), Ube4b (RHASIB_R00187, A0A7L2MJI1), Rnf114 (RHASIB_R12100, A0A7L2MJK0), Asb14 (RHASIB_R13434, A0A7L2MJL0), Wsb1 (RHASIB_R04575, A0A7L2MJL5), Uhrf2 (RHASIB_R08325, A0A7L2MK07), Ubr1 (RHASIB_R13023, A0A7L2MK33), Ubac1 (RHASIB_R11182, A0A7L2MK38), Asb7 (RHASIB_R08485, A0A7L2MK61), Spsb1 (RHASIB_R00192, A0A7L2MKB8), Asb8 (RHASIB_R11026, A0A7L2MKR7), Dtx4 (RHASIB_R11985, A0A7L2MLZ8), Cul4a (RHASIB_R07880, A0A7L2MM11), Fbxo25 (RHASIB_R06609, A0A7L2MMJ9), Socs3 (RHASIB_R13121, A0A7L2MPS3), Anapc2 (RHASIB_R05347, A0A7L2MQA2), Mkrn1_0 (RHASIB_R06333, A0A7L2MRP5), Socs6 (RHASIB_R02420, A0A7L2MRW3), Socs5 (RHASIB_R04664, A0A7L2MTJ1), Rnf182_0 (RHASIB_R04347, A0A7L2MVD5), Socs4 (RHASIB_R03711, A0A7L2MVJ3), Kctd21 (RHASIB_R13561, A0A7L2MVN3), Rnf182_1 (RHASIB_R04348, A0A7L2MW66), Ube4a (RHASIB_R10182, A0A7L2MW91), Anapc16 (RHASIB_R03643, A0A7L2MWJ2), Neurl2 (RHASIB_R05754, A0A7L2MX25), Asb4 (RHASIB_R10349, A0A7L2MX39), Ltn1_1 (RHASIB_R02422, A0A7L2MXP8), Prkn (RHASIB_R10059, A0A7L2MXR6), Klhl21 (RHASIB_R10403, A0A7L2MYJ7), Ltn1_0 (RHASIB_R02421, A0A7L2MZ02), Asb11 (RHASIB_R00846, A0A7L2MZ93), Socs1_0 (RHASIB_R05308, A0A7L2MZU3), Traf6 (RHASIB_R07465, A0A7L2MZU8), Nedd4l (RHASIB_R12115, A0A7L2N014), Asb3 (RHASIB_R12575, A0A7L2N025), Uba6 (RHASIB_R05873, A0A7L2N068), Sh3rf3 (RHASIB_R03058, A0A7L2N0M1), Asb12 (RHASIB_R08012, A0A7L2N102), Rnf138 (RHASIB_R01987, A0A7L2N108), Fbxo43 (RHASIB_R07203, A0A7L2N1U3), Spsb3 (RHASIB_R02159, A0A7L2N1V1), Rnf182_2 (RHASIB_R06914, A0A7L2N1X5), Klhl36 (RHASIB_R06935, A0A7L2N268), Wsb2 (RHASIB_R08575, A0A7L2N2A5), Rnf43 (RHASIB_R10482, A0A7L2N3A8), Sh3rf1 (RHASIB_R08069, A0A7L2N3B6), Dcaf13 (RHASIB_R10219, A0A7L2N3C8), Cbll1 (RHASIB_R00235, A0A7L2N3N7), Rnf166 (RHASIB_R05278, A0A7L2N480), March11 (RHASIB_R04110, A0A7L2N4I2), Cblb (RHASIB_R11223, A0A7L2N4L1), Fbxo31 (RHASIB_R07556, A0A7L2N5W0), Klhl22 (RHASIB_R06919, A0A7L2N5Z2), Siah1 (RHASIB_R05493, A0A7L2N6N4), Cish (RHASIB_R11407, A0A7L2N6X1), Cul1 (RHASIB_R02871, A0A7L2N776), Cul3 (RHASIB_R05732, A0A7L2N7Z6), Klhl15 (RHASIB_R08213, A0A7L2N950), Mib1 (RHASIB_R06318, A0A7L2N9F2), Asb9 (RHASIB_R09734, A0A7L2N9P3), Asb10 (RHASIB_R10283, A0A7L2NB44), Rad18 (RHASIB_R08897, A0A7L2NBD3), Rnf2 (RHASIB_R08097, A0A7L2NBK1), Hectd1 (RHASIB_R13650, A0A7L2NBW0), Asb2 (RHASIB_R07646, A0A7L2NCF7), Ddb1 (RHASIB_R06041, A0A7L2NCZ7), Uhrf1 (RHASIB_R06657, A0A7L2ND22), Rnf152 (RHASIB_R01359, A0A7L2ND51), Prpf19 (RHASIB_R06039, A0A7L2ND94), Klhl17 (RHASIB_R12399, A0A7L2NDB5), Nedd4 (RHASIB_R11997, A0A7L2NDE5), Siah2 (RHASIB_R04403, A0A7L2NE07), Mib2 (RHASIB_R14072, A0A7L2NEE4), Dtx2 (RHASIB_R13526, A0A7L2NEN6), Asb6 (RHASIB_R03467, A0A7L2NEP1), Tiparp (RHASIB_R04083, A0A7L2NEP9), Cbl (RHASIB_R01905, A0A7L2NF17), Siah3 (RHASIB_R04512, A0A7L2NFE4)

Pathway: protein ubiquitination (protein modification) in Rhadina sibilatrix.
